Organism: Paraburkholderia sprentiae WSM5005. Proteins placed by automatic annotation (unreviewed entries).

Other members. Genes: lspA (BJG93_00130, A0A1I9YCF1)

Pathway: lipoprotein biosynthesis (signal peptide cleavage) (protein modification) in Paraburkholderia sprentiae WSM5005.
